Spermidine biosynthesis in Roseovarius lutimaris

Class: Amine and polyamine biosynthesis. Proteins placed by automatic annotation (unreviewed entries).

Sub-pathway: spermidine from putrescine
Step 1 of 1: spermidine synthase (EC 2.5.1.16). Genes: speE (SAMN04487859_101304, A0A1I4YKF8)
  S-adenosyl 3-(methylsulfanyl)propylamine + putrescine = S-methyl-5'-thioadenosine + spermidine + H(+) [RHEA:12721]
